Pathway: Phosphonate and phosphinate metabolism - Paraburkholderia hospita
KEGG pathway phs00440
Organism: Paraburkholderia hospita (Prokaryotes > Bacteria > Betaproteobacteria > Paraburkholderia)
The steps and any description are KEGG's general ones. This genome's genes are matched to them by orthology.
Class: Metabolism > Metabolism of other amino acids

Natural products containing carbon-phosphorous bonds, so-called C-P compounds, are derivatives of phosphonate and phosphinate with substitution of alkyl group for hydrogen of phosphorus-hydrogen bonds. C-P compounds have been found in many organisms, but only protists and bacteria, mostly Actinobacteria, have biosynthetic capacity. A common reaction in the biosynthetic pathway is C-P bond forming reaction from phosphoenolpyruvate (PEP) to phosphonopyruvate (PnPy) catalyzed by PEP phosphomutase. 2-Aminoethylphosphonate (AEP) is the most abundant C-P compound in the natural world. AEP derivatives include phosphonoprotein, phosphonoglycan, and phosphonolipid. Other known C-P compounds are bioactive substances used in medicine (antibiotics) and agriculture (herbicide) such as fosfomycin, FR-33289, rhizocticin, and bialaphos.

Reactions:
- Phosphoenolpyruvate <=> 3-Phosphonopyruvate (R00661, EC 5.4.2.9). Catalysed by phosphoenolpyruvate phosphomutase: aepX (C2L64_30760).
- 3-Phosphonopyruvate => Phosphonoacetaldehyde. 3-Phosphonopyruvate <=> Phosphonoacetaldehyde + CO2 (R04053, EC 4.1.1.82). Catalysed by phosphonopyruvate decarboxylase: aepY (C2L64_30755).
- Phosphonoacetaldehyde => Phosphonoacetate. Phosphonoacetaldehyde + NAD+ + H2O <=> Phosphonoacetate + NADH + H+ (R04251, EC 1.2.1.-). Catalysed by phosphonoacetaldehyde dehydrogenase: phnY (C2L64_27725), phnY (C2L64_33575).
- Phosphonoacetate => Acetate. Phosphonoacetate + H2O <=> Acetate + Orthophosphate (R00318, EC 3.11.1.2). Catalysed by phosphonoacetate hydrolase: phnA (C2L64_33580), phnA (C2L64_27730).
- Methylphosphonate => alpha-D-Ribose 1-methylphosphonate 5-triphosphate. ATP + Methylphosphonate <=> alpha-D-Ribose 1-methylphosphonate 5-triphosphate + Adenine (R10185, EC 2.7.8.37). Catalysed by alpha-D-ribose 1-methylphosphonate 5-triphosphate synthase subunit PhnL: phnL (C2L64_21365); alpha-D-ribose 1-methylphosphonate 5-triphosphate synthase subunit PhnI: C2L64_21380; alpha-D-ribose 1-methylphosphonate 5-triphosphate synthase subunit PhnH: C2L64_21385; alpha-D-ribose 1-methylphosphonate 5-triphosphate synthase subunit PhnG: phnG (C2L64_21390).
- alpha-D-Ribose 1-methylphosphonate 5-triphosphate => alpha-D-Ribose 1-methylphosphonate 5-phosphate. alpha-D-Ribose 1-methylphosphonate 5-triphosphate + H2O <=> alpha-D-Ribose 1-methylphosphonate 5-phosphate + Diphosphate (R10186, EC 3.6.1.63). Catalysed by alpha-D-ribose 1-methylphosphonate 5-triphosphate diphosphatase: C2L64_21360.
- alpha-D-Ribose 1-methylphosphonate 5-phosphate => Methane + alpha-D-Ribose 1,2-cyclic phosphate 5-phosphate. alpha-D-Ribose 1-methylphosphonate 5-phosphate + S-Adenosyl-L-methionine + Reduced acceptor <=> alpha-D-Ribose 1,2-cyclic phosphate 5-phosphate + Methane + L-Methionine + 5'-Deoxyadenosine + Acceptor (R10204, EC 4.7.1.1). Catalysed by alpha-D-ribose 1-methylphosphonate 5-phosphate C-P lyase: C2L64_21375.
- 2-Aminoethylphosphonate => Phosphonoacetaldehyde. 2-Aminoethylphosphonate + Pyruvate <=> Phosphonoacetaldehyde + L-Alanine (R04152, EC 2.6.1.37). Catalysed by 2-aminoethylphosphonate-pyruvate transaminase: C2L64_30750, C2L64_33600, C2L64_27760.
